Dioxin degradation - Prescottella soli
KEGG pathway psow00621
Organism: Prescottella soli (Prokaryotes > Bacteria > Actinomycetota > Prescottella)
The steps and any description are KEGG's general ones. This genome's genes are matched to them by orthology.
Only part of this genome's gene assignments is listed here.
Class: Metabolism > Xenobiotics biodegradation and metabolism

Reactions:
- 4-Hydroxy-2-oxopentanoate => Pyruvate + Acetaldehyde. Acetaldehyde + Pyruvate <=> 4-Hydroxy-2-oxopentanoate (R00750, EC 4.1.3.39). Catalysed by 4-hydroxy 2-oxovalerate aldolase: dmpG (ABI214_10435), dmpG (ABI214_23480).
- Acetaldehyde => Acetyl-CoA. Acetaldehyde + CoA + NAD+ <=> Acetyl-CoA + NADH + H+ (R00228, EC 1.2.1.10). Catalysed by acetaldehyde dehydrogenase: ABI214_10440.
